One subsystem of EMBL GEMs Nocardiopsis salina YIM 90010, a genome-scale metabolic model of Nocardiopsis salina YIM 90010: 10 reactions and 12 genes.
The model file names no subsystems; reactions are grouped by the subsystem or pathway that their identifiers have in BiGG, VMH, KEGG or MetaCyc, so a group may be only a fragment of its pathway.

1. Oxoglutarate dehydrogenase (dihydrolipoamide S-succinyltransferase), EC 2.3.1.61
   Coenzyme A + S Succinyldihydrolipoamide -> Succinyl-CoA + Dihydrolipoamide  (cytosol)
   Genes: WP_040703639.1

2. Succinyl-CoA synthetase (ADP-forming), EC 6.2.1.5
   ATP + Coenzyme A + Succinate <-> ADP + Phosphate + Succinyl-CoA  (cytosol)
   Genes: WP_017614828.1 and WP_017614829.1

3. Fumarase, EC 4.2.1.2
   Fumarate + H2O <-> L-Malate  (cytosol)
   Genes: WP_017614871.1

4. Malate dehydrogenase, EC 1.1.1.37
   L-Malate + Nicotinamide adenine dinucleotide <-> H+ + Nicotinamide adenine dinucleotide - reduced + Oxaloacetate  (cytosol)
   Genes: WP_017612847.1 or WP_083931956.1

5. Citrate synthase, EC 2.3.3.3
   Acetyl-CoA + H2O + Oxaloacetate -> Citrate + Coenzyme A + H+  (cytosol)
   Genes: WP_017614048.1

6. Aconitase, EC 4.2.1.3
   Citrate <-> Isocitrate  (cytosol)
   Genes: WP_017614563.1

7. Aconitase (half-reaction B, Isocitrate hydro-lyase), EC 4.2.1.3
   Cis-Aconitate + H2O <-> Isocitrate  (cytosol)
   Genes: WP_017616066.1

8. Isocitrate dehydrogenase (NADP), EC 1.1.1.42
   Isocitrate + Nicotinamide adenine dinucleotide phosphate <-> 2-Oxoglutarate + CO2 + Nicotinamide adenine dinucleotide phosphate - reduced  (cytosol)
   Genes: WP_017613687.1

9. 2 oxoglutarate decarboxylase, EC 4.1.1.71
   2-Oxoglutarate + H+ -> CO2 + Succinic semialdehyde  (cytosol)
   Genes: WP_017613424.1 or WP_040703013.1

10. Aconitase (half-reaction A, Citrate hydro-lyase), EC 4.2.1.3
   Citrate <-> Cis-Aconitate + H2O  (cytosol)
   Genes: WP_017616066.1

Genes: WP_017614563.1, WP_017616066.1, WP_040703639.1, WP_017614048.1, WP_017614871.1, WP_017613687.1, WP_017612847.1, WP_083931956.1, WP_017613424.1, WP_040703013.1, WP_017614828.1, WP_017614829.1

Subsystem: Citric Acid Cycle